L-histidine biosynthesis in Microbacterium bovistercoris

Class: Amino-acid biosynthesis. Proteins placed by automatic annotation (unreviewed entries).

Sub-pathway: L-histidine from 5-phospho-alpha-D-ribose 1-diphosphate
Step 1 of 9: ATP phosphoribosyltransferase (EC 2.4.2.17). Genes: hisG (DY023_09595, A0A371NT98)
  1-(5-phospho-beta-D-ribosyl)-ATP + diphosphate = 5-phospho-alpha-D-ribose 1-diphosphate + ATP [RHEA:18473]
Step 2 of 9: phosphoribosyl-ATP diphosphatase (EC 3.6.1.31). Genes: hisE (DY023_09590, A0A371NTB6)
  1-(5-phospho-beta-D-ribosyl)-ATP + H2O = 1-(5-phospho-beta-D-ribosyl)-5'-AMP + diphosphate + H(+) [RHEA:22828]
Step 3 of 9: phosphoribosyl-AMP cyclohydrolase (EC 3.5.4.19); phosphoribosyl-ATP diphosphatase (EC 3.6.1.31). Genes: hisI (DY023_09605, A0A371NT69)
  1-(5-phospho-beta-D-ribosyl)-5'-AMP + H2O = 1-(5-phospho-beta-D-ribosyl)-5-[(5-phospho-beta-D-ribosylamino)methylideneamino]imidazole-4-carboxamide [RHEA:20049]
  1-(5-phospho-beta-D-ribosyl)-ATP + H2O = 1-(5-phospho-beta-D-ribosyl)-5'-AMP + diphosphate + H(+) [RHEA:22828]
Step 4 of 9: 1-(5-phosphoribosyl)-5-[(5-phosphoribosylamino)methylideneamino]imidazole-4-carboxamide isomerase (EC 5.3.1.16). Genes: hisA (DY023_15890, A0A371NRX0)
  1-(5-phospho-beta-D-ribosyl)-5-[(5-phospho-beta-D-ribosylamino)methylideneamino]imidazole-4-carboxamide = 5-[(5-phospho-1-deoxy-D-ribulos-1-ylimino)methylamino]-1-(5-phospho-beta-D-ribosyl)imidazole-4-carboxamide [RHEA:15469]
Step 5 of 9: imidazole glycerol-phosphate synthase (EC 4.3.2.10). Genes: hisF (DY023_09600, A0A371NT68)
  5-[(5-phospho-1-deoxy-D-ribulos-1-ylimino)methylamino]-1-(5-phospho-beta-D-ribosyl)imidazole-4-carboxamide + L-glutamine = D-erythro-1-(imidazol-4-yl)glycerol 3-phosphate + 5-amino-1-(5-phospho-beta-D-ribosyl)imidazole-4-carboxamide + L-glutamate + H(+) [RHEA:24793]
Step 5 of 9: imidazole glycerol-phosphate synthase (EC 4.3.2.10); glutaminase (EC 3.5.1.2). Genes: hisH (DY023_15885, A0A371NQD4)
  5-[(5-phospho-1-deoxy-D-ribulos-1-ylimino)methylamino]-1-(5-phospho-beta-D-ribosyl)imidazole-4-carboxamide + L-glutamine = D-erythro-1-(imidazol-4-yl)glycerol 3-phosphate + 5-amino-1-(5-phospho-beta-D-ribosyl)imidazole-4-carboxamide + L-glutamate + H(+) [RHEA:24793]
  L-glutamine + H2O = L-glutamate + NH4(+) [RHEA:15889]
Step 6 of 9: imidazoleglycerol-phosphate dehydratase (EC 4.2.1.19). Genes: hisB (DY023_15880, A0A371NRX7)
  D-erythro-1-(imidazol-4-yl)glycerol 3-phosphate = 3-(imidazol-4-yl)-2-oxopropyl phosphate + H2O [RHEA:11040]
Step 7 of 9: histidinol-phosphate transaminase (EC 2.6.1.9). Genes: hisC (DY023_15875, A0A371NQA9)
  L-histidinol phosphate + 2-oxoglutarate = 3-(imidazol-4-yl)-2-oxopropyl phosphate + L-glutamate [RHEA:23744]
Step 9 of 9: histidinol dehydrogenase (EC 1.1.1.23). Genes: hisD (DY023_14320, A0A371NR61)
  L-histidinol + 2 NAD(+) + H2O = L-histidine + 2 NADH + 3 H(+) [RHEA:20641]
